Pathway: Novobiocin biosynthesis - Alcanivorax borkumensis
KEGG pathway abo00401
Organism: Alcanivorax borkumensis (Prokaryotes > Bacteria > other Gammaproteobacteria > Alcanivorax)
Derived from the reference map by orthology, which does not show that the pathway is active here.
Class: Metabolism > Biosynthesis of other secondary metabolites

Reactions:
L-Tyrosine <=> 3-(4-Hydroxyphenyl)pyruvate. L-Tyrosine + 2-Oxoglutarate <=> 3-(4-Hydroxyphenyl)pyruvate + L-Glutamate (R00734, EC 2.6.1.1, 2.6.1.9). Catalysed by aspartate aminotransferase: aspC (ABO_0944); histidinol-phosphate aminotransferase: hisC-1 (ABO_0563), hisC-2 (ABO_1748).
Prephenate => 3-(4-Hydroxyphenyl)pyruvate. Prephenate + NAD+ <=> 3-(4-Hydroxyphenyl)pyruvate + CO2 + NADH + H+ (R01728, EC 1.3.1.12). Catalysed by cyclohexadieny/prephenate dehydrogenase / 3-phosphoshikimate 1-carboxyvinyltransferase: tyrA_aroF (ABO_1747).
